Organism: Homo sapiens
Evidence: text mining, prediction, high-throughput screens or automatic expansion of pathway diagrams; not curated as such by hand

Text-mined or predicted regulation:
1. CDK1 (Cyclin-dependent kinase 1) acts on [this gene product] [Sparser; PMID 34759346]
2. Transcription factors without a cited paper, each regulates transcription of [this gene product]: CEBPA, EGR1, ETS1, FOS, FOXP1, HNF4A, TFAP2C, TP53 [PAZAR, DoRothEA confidence D]; E2F4 [ENCODE-proximal, PAZAR, ReMap, DoRothEA confidence B]; FOXM1, TFDP1 [ARACNe-GTEx, ReMap, DoRothEA confidence C]; JUND, NR3C1, NRF1, SP1 [ENCODE-proximal]; NFYA, NFYB [ReMap, DoRothEA confidence D]
3. Phosphorylation at Thr98 by PLK1 [REACH; PMID 34530686]; CDK1 [Sparser; PMID 34759346]

Target: CENPU
Identifier: Q71F23
Protein name: Centromere protein U